Organism: Roseovarius nubinhibens ISM. Proteins placed by automatic annotation (unreviewed entries).

Sub-pathway: L-cysteine from L-serine
Step 1 of 2: serine O-acetyltransferase (EC 2.3.1.30). Genes: ISM_05215 (A3SJY5)
  L-serine + acetyl-CoA = O-acetyl-L-serine + CoA [RHEA:24560]

Pathway: L-cysteine biosynthesis (amino-acid biosynthesis) in Roseovarius nubinhibens ISM.
